Organism: Bacillus fungorum. Proteins placed by automatic annotation (unreviewed entries).

Member: dTDP-4-dehydrorhamnose 3,5-epimerase (EC 5.1.3.13). Genes: rfbC (CO726_21215, A0A2G6Q936)
  dTDP-4-dehydro-6-deoxy-alpha-D-glucose = dTDP-4-dehydro-beta-L-rhamnose [RHEA:16969]
Other members. Genes: rfbD (CO726_21205, A0A2G6Q9D5)

Pathway: dTDP-L-rhamnose biosynthesis (carbohydrate biosynthesis) in Bacillus fungorum.
